Organism: Mizugakiibacter sediminis. Proteins placed by automatic annotation (unreviewed entries).

Member: tRNA-guanosine(34) preQ1 transglycosylase (EC 2.4.2.29). Genes: tgt (MBSD_n2541, A0A0K8QQQ7)
  7-aminomethyl-7-carbaguanine + guanosine(34) in tRNA = 7-aminomethyl-7-carbaguanosine(34) in tRNA + guanine [RHEA:24104]
Member: S-adenosylmethionine:tRNA ribosyltransferase-isomerase (EC 2.4.99.17). Genes: queA (MBSD_n2542, A0A0K8QRE9)
  7-aminomethyl-7-carbaguanosine(34) in tRNA + S-adenosyl-L-methionine = epoxyqueuosine(34) in tRNA + adenine + L-methionine + 2 H(+) [RHEA:32155]
Member: epoxyqueuosine reductase (EC 1.17.99.6). Genes: queG (MBSD_n2749, A0A0K8QR99)
  epoxyqueuosine(34) in tRNA + AH2 = queuosine(34) in tRNA + A + H2O [RHEA:32159]

Pathway: tRNA-queuosine biosynthesis (trna modification) in Mizugakiibacter sediminis.
